Toluene degradation in Vreelandella stevensii
Subsystem of Halomonas_stevensii_CORRECTED (javiersolerasanchez/TFG_MicrobialCommunity), a genome-scale metabolic model of Vreelandella stevensii. It holds 5 reactions.
The model file names no subsystems; reactions are grouped by the subsystem or pathway that their identifiers have in BiGG, VMH, KEGG or MetaCyc, so a group may be only a fragment of its pathway.

- O2 [cytosol_0] + 4 H+ [cytosol_0] + 2 Tosylate [cytosol] <=> 2 Sulfite [cytosol_0] + 2 p-Cresol [cytosol]. rxn07478 (EC 1.14.13.-), no gene assigned.
- NADH [cytosol_0] + O2 [cytosol_0] + H+ [cytosol_0] + m-Cresol [cytosol] <=> H2O [cytosol_0] + NAD [cytosol_0] + 3-Hydroxybenzyl alcohol [cytosol]. rxn07480 (EC 1.14.13.-), no gene assigned.
- H2O [cytosol_0] + E-Phenylitaconyl-CoA [cytosol] <=> (Hydroxymethylphenyl)succinyl-CoA [cytosol]. rxn03878 (EC 4.2.1.-), no gene assigned.
- NAD [cytosol_0] + (Hydroxymethylphenyl)succinyl-CoA [cytosol] <=> NADH [cytosol_0] + H+ [cytosol_0] + Benzoylsuccinyl-CoA [cytosol]. Reaction Added from: gene association: original name:(3S)-3-Hydroxyacyl-CoA:NAD+ oxidoreductase added from:Halomonas_stevensii_SEED_model (EC 1.1.1.35), no gene assigned.
- NADH [cytosol_0] + O2 [cytosol_0] + H+ [cytosol_0] + Tosylate [cytosol] <=> H2O [cytosol_0] + NAD [cytosol_0] + 4-Sulfobenzyl alcohol [cytosol]. rxn03593 (EC 1.14.13.-, 1.14.99.-), no gene assigned.